# Protein homeostasis > ubiquitin-proteasome system > ubiquitin-fold protein conjugation > Cullin-based ubiquitylation complexes > CUL3-BTB E3 ubiquitin ligase complexes > BTB/POZ substrate adaptor activities > substrate adaptor (NPY)

Organism: Daucus carota
Source: MapMan bin assignment (PLAZA 5.0)

Genes assigned to this bin (4):
- DCAR_001684
- DCAR_021959
- DCAR_022860
- DCAR_025791

Identifier: 19.2.2.8.2.2.8
Parent bin: Protein homeostasis > ubiquitin-proteasome system > ubiquitin-fold protein conjugation > Cullin-based ubiquitylation complexes > CUL3-BTB E3 ubiquitin ligase complexes > BTB/POZ substrate adaptor activities
